Pentose phosphate pathway in Streptomyces benahoarensis

Class: Carbohydrate degradation. Proteins placed by automatic annotation (unreviewed entries).

Sub-pathway: D-glyceraldehyde 3-phosphate and beta-D-fructose 6-phosphate from D-ribose 5-phosphate and D-xylulose 5-phosphate (non-oxidative stage)
Step 2 of 3: transaldolase (EC 2.2.1.2). Genes: tal (FNZ23_01405, A0A553ZR87)
  D-sedoheptulose 7-phosphate + D-glyceraldehyde 3-phosphate = D-erythrose 4-phosphate + beta-D-fructose 6-phosphate [RHEA:17053]

Sub-pathway: D-ribulose 5-phosphate from D-glucose 6-phosphate (oxidative stage)
Step 1 of 3: glucose-6-phosphate dehydrogenase (NADP(+)) (EC 1.1.1.49); glucose-6-phosphate dehydrogenase [NAD(P)(+)] (EC 1.1.1.363). Genes: zwf (FNZ23_01410, A0A553ZR75)
  D-glucose 6-phosphate + NADP(+) = 6-phospho-D-glucono-1,5-lactone + NADPH + H(+) [RHEA:15841]
Step 2 of 3: 6-phosphogluconolactonase (EC 3.1.1.31). Genes: pgl (FNZ23_01420, A0A553ZRC2)
  6-phospho-D-glucono-1,5-lactone + H2O = 6-phospho-D-gluconate + H(+) [RHEA:12556]
